One subsystem of Gut microbiome atlas model msp_1251, a genome-scale metabolic model of unclassified Oscillibacter (metagenomic species pangenome msp_1251): 5 reactions.
The model file names no subsystems; reactions are grouped by the subsystem or pathway that their identifiers have in BiGG, VMH, KEGG or MetaCyc, so a group may be only a fragment of its pathway.

1. acetaldehyde:NAD+ oxidoreductase (CoA-acetylating), EC 1.2.1.10
   NAD + CoA + Acetaldehyde → NADH + Acetyl-CoA + H+  (cytosol)

2. L-Phenylalanine:2-oxoglutarate aminotransferase, EC 2.6.1.1, 2.6.1.1, 2.6.1.9, 2.6.1.5, 2.6.1.57, 2.6.1.58, 2.6.1.9
   2-Oxoglutarate + L-Phenylalanine ⇌ L-Glutamate + Phenylpyruvate  (cytosol)

3. N-Benzoylglycine amidohydrolase, EC 3.5.1.32
   H2O + Hippurate ⇌ Glycine + Benzoate  (cytosol)

4. 2-phenylacetamide amidohydrolase, EC 3.5.1.4
   H2O + H+ + 2-Phenylacetamide ⇌ NH3 + PACT  (cytosol)

5. (S)-3-hydroxyacyl-CoA:NAD+ oxidoreductase, EC 1.1.1.35
   NADH + H+ + 3-Oxoadipyl-CoA → NAD + (3S)-3-Hydroxyadipyl-CoA  (cytosol)

Subsystem: Phenylalanine metabolism